A KEGG organism pathway
Organism: Arabidopsis thaliana (thale cress) (Eukaryotes > Plants > Eudicots > Mustard family) (part 1 of 2)

Interactions and regulation
  Key: -> activation, -| inhibition, => induced expression, =| repressed expression, --- binding, -+- dissociation, ..> indirect effect, -/- lost interaction, ... state change.
  Indole-3-acetate is linked to AFB3 group (AFB3, AFB2, TIR1, GRH1) and the complex of TMK1 group (TMK1, AT1G24650 [TMK], AT2G01820 [TMK], AT3G23750 [TMK]) + ABP1 (relation type not given)
  AFB3 group -| IAA10 group (IAA10, SHY2, AXR3, IAA12, IAA34, IAA5, IAA18, IAA6, IAA15, IAA32, IAA8, IAA13, IAA20, IAA16, IAA19, PAP1, IAA31, IAA2, IAA7, IAA30, IAA14, IAA1, IAA11, PAP2, IAA29, IAA28, ATAUX2-11, IAA9) (ubiquitination)
  IAA10 group -+- ARF19 group (ARF19, MP, ARF6, ARF13, ARF12, ARF22, ARF21, ARF20, ARF15, ARF14, ARF23, ARF1, ARF17, ARF10, ETT, ARF11, ARF18, ARF9, ARF16, NPH4, ARF8, ARF4, ARF2)
  ARF19 group => IAA10 group; GH3.17 group (GH3.17, GH3.4, GH3.1, GH3.3, GH3.9, DFL2, WES1, BRU6, PBS3, DFL1, AT1G23160 [GH3], AT1G48660 [GH3], AT1G48670 [GH3], AT5G13350 [GH3], AT5G13360 [GH3], AT5G13370 [GH3], AT5G13380 [GH3], AT5G51470 [GH3]); SAUR63 group (SAUR63, SAUR68, SAUR36, SAUR29, SAUR28, SAUR27, SAUR26, SAUR9, SAUR15, SAUR19, SAUR20, SAUR22, SAUR23, SAUR24, SAUR75, AT1G16510 [SAUR], AT1G19830 [SAUR], AT1G19840 [SAUR], AT1G20470 [SAUR], AT1G29420 [SAUR], AT1G29430 [SAUR], AT1G29450 [SAUR], AT1G29460 [SAUR], AT1G29490 [SAUR], AT1G29500 [SAUR], AT1G56150 [SAUR], AT1G75580 [SAUR], AT1G75590 [SAUR], AT1G76190 [SAUR], AT1G79130 [SAUR], AT2G16580 [SAUR], AT2G18010 [SAUR], AT2G21200 [SAUR], AT2G21210 [SAUR], AT2G21220 [SAUR], AT2G24400 [SAUR], AT2G28085 [SAUR], AT2G36210 [SAUR], AT2G37030 [SAUR], AT2G46690 [SAUR], AT3G09870 [SAUR], AT3G12830 [SAUR], AT3G20220 [SAUR], AT3G43120 [SAUR], AT3G51200 [SAUR], AT3G53250 [SAUR], AT3G60690 [SAUR], AT3G61900 [SAUR], AT4G00880 [SAUR], AT4G09530 [SAUR], AT4G12410 [SAUR], AT4G13790 [SAUR], AT4G22620 [SAUR], AT4G31320 [SAUR], AT4G34750 [SAUR], AT4G34760 [SAUR], AT4G34770 [SAUR], AT4G34780 [SAUR], AT4G34790 [SAUR], AT4G34800 [SAUR], AT4G34810 [SAUR], AT4G38825 [SAUR], AT4G38840 [SAUR], AT4G38860 [SAUR], AT5G10990 [SAUR], AT5G18030 [SAUR], AT5G20810 [SAUR], AT5G50760 [SAUR], AT5G53590 [SAUR], AT5G66260 [SAUR])
  TMK1 group -> AHA10 group (AHA10, HA9, HA6, HA1, HA5, HA8, HA4, HA7, HA2, HA3, HA11, AT4G11730 [PMA1]); IAA10 group; MKK4/MKK5 (phosphorylation)
  TMK1 group -| TAR1/TAA1/TAR2; HAI2 group (HAI2, HAB2, HAB1, HAI3, PP2CA, ABI1, AHG1, ABI2, HAI1) (phosphorylation)
  MKK4/MKK5 -> MPK6/MPK3/MPK10 (phosphorylation)
  Zeatin/N6-(Delta2-Isopentenyl)-adenine/Dihydrozeatin is linked to HK3/WOL/HK2 (relation type not given)
  HK3/WOL/HK2 -> AHP5 group (AHP5, HP6, AHP4, AHP1, AHP2, AHP3, AT4G04402 [AHP]) (phosphorylation)
  AHP5 group -> RR19 group (RR19, ARR11, APRR6, RR14, RR12, RR13, RR1, RR20, RR2, RR10, RR21, APRR4, RR18) (phosphorylation)
  RR19 group => ARR4 group (ARR4, ARR7, ARR3, ARR15, RR16, RR3, RR5, RR17, ARR9, ARR6)
  Gibberellin A1/Gibberellin A4 is linked to GID1A/GID1B/GID1C (relation type not given)
  GID1A/GID1B/GID1C -> GAI group (GAI, RGL1, RGA1, RGL2, RGL3)
  GAI group -+- PIF3 group (PIF3, PIL5, PIF4, PIL1, PIL6, PIL2, UNE10, PIF7, AT4G28790 [PIF], AT4G28800 [PIF], AT4G28811 [PIF]); SPT/ALC
  PIF3 group =| CGA1/GNC
  SLY1 -| GAI group (ubiquitination)
  Abscisate is linked to RCAR1 group (RCAR1, PYL3, PYL2, PYL4, PYL6, PYL7, PYR1, PYL13, PYL10, PYL5, PYL11, PYL12, PYL1, RCAR3) (relation type not given)
  RCAR1 group -| HAI2 group
  HAI2 group -| SNRK2.4 group (SNRK2.4, SNRK2.10, SNRK2-8, SNRK2.9, SNRK2.2, OST1, SNRK2.7, SNRK2.1, SNRK2.5, SNRK2.3) (dephosphorylation)
  SNRK2.4 group -> GBF4 group (GBF4, ABF2, ABF1, BZIP27, ABI5, EEL, ABF4, DPBF2, AREB3, ABF3, FD, AT5G42910 [ABF], AT5G44080 [ABF])
  Ethylene is linked to ERS2 group (ERS2, ETR1, ERS1, EIN4, ETR2) (relation type not given)
  ERS2 group -> CTR1
  CTR1 -| MKK4/MKK5 (indirect effect)
  MKK4/MKK5 -> MPK6/MPK10 (phosphorylation)
  MPK6/MPK10 -> EIN2 (indirect effect)
  EIN2 -> EIL3 group (EIL3, EIL1, EIN3, EIL2, AT5G10120 [EIN3], AT5G65100 [EIN3])
  EIL3 group -> ERF1/ERF2
  EBF1/EBF2 -| EIL3 group (ubiquitination)
  Brassinolide is linked to BRI1 (relation type not given)
  the complex of BRI1 + BAK1 -> BSK4 group (BSK4, BSK11, BSK7, SSP, BSK3, BSK1, BSK8, BSK2) (phosphorylation)
  the complex of BRI1 + BAK1 -+- BKI1
  BSK4 group -> BSU1
  BSU1 -| GSK1/SKdZeta/BIN2
  GSK1/SKdZeta/BIN2 -| BES1 group (BES1, BZR1, BEH1, BEH2) (phosphorylation)
  BES1 group => TCH4; CYCD3;3/CYCD3;1/CYCD3;2
  (-)-Jasmonoyl-L-isoleucine is linked to COI1 (relation type not given)
  COI1 -| JAZ5 group (JAZ5, JAZ1, JAZ4, TIFY7, JAZ6, TIFY10B, JAZ3, JAZ11, JAZ10, JAZ12) (ubiquitination)
  JAZ5 group -+- MYC2
  Salicylate is linked to NPR1 group (NPR1, BOP2, BOP1, NPR4, NPR3, AT4G26120 [NPR1]) (relation type not given)
  NPR1 group -> TGA9 group (TGA9, TGA3, PAN, TGA7, TGA6, TGA10, AHBP-1B, OBF5, TGA4, TGA1)
  TGA9 group => PRB1 group (PRB1, PR1, PR-1-LIKE, AT1G50060 [PR1], AT3G19690 [PR1], AT4G33710 [PR1], AT4G33720 [PR1], AT4G33730 [PR1])
  PSK1 group (PSK1, PSK2, PSK3, PSK4, PSK6, PSK5) -> the complex of PSKR1/PSKR2 + BAK1 + CAM4 group (CAM4, CAM5, CAM2, CAM7, CAM3, CAM6, CAM1, CP1, AT2G41090 [CALM])
  PSKR1/PSKR2 -> CDPK1 group (CDPK1, CDPK2, CPK33, CPK19, CPK30, CPK29, CPK6, CPK16, CPK24, CPK25, CPK20, CRK1, CPK14, CRK3, CPK2, CPK9, CRK, CPK13, CPK32, CPK31, CPK27, CPK22, CPK21, CPK23, CPK4, CPK15, CDPK6, CPK5, CPK18, CPK26, CPK1, CPK17, CPK7, CPK34, CDPK19, CDPK9, CPK28, AT1G49580 [CPK], AT3G19100 [CPK], AT3G49370 [CPK], AT3G56760 [CPK], AT5G24430 [CPK])
  PSKR1/PSKR2 -> CNGC17 via 3',5'-Cyclic GMP
  CDPK1 group -> GLN1;5 group (GLN1;5, GSR2, GLN1.3, GLN1;4, GS2, GSR_1) (phosphorylation)
  CNGC17 is linked to Potassium cation (relation type not given)
  CNGC17 -> CAM4 group via Calcium cation
  CAM4 group -> YUC9 group (YUC9, YUC3, YUC11, YUC10, YUC7, YUC2, YUC8, YUC1, YUC4, YUC6, YUC5)
  the complex of PSKR1/PSKR2 + BAK1 --- AHA10 group
  AHA10 group is linked to H+ (relation type not given)

Genes
  RCAR1 (AT1G01360): regulatory component of ABA receptor 1 [K14496]
  BSK4 (AT1G01740): kinase with tetratricopeptide repeat domain-containing protein [K14500; EC 2.7.11.1]
  AHP5 (AT1G03430): histidine-containing phosphotransfer factor 5 [K14490]
  BSU1 (AT1G03445): Serine/threonine protein phosphatase family protein [K14501; EC 3.1.3.16]
  GBF4 (AT1G03970): G-box binding factor 4 [K14432]
  IAA10 (AT1G04100): indoleacetic acid-induced protein 10 [K14484]
  YUC9 (AT1G04180): YUCCA 9 [K11816; EC 1.14.13.168]
  SHY2 (AT1G04240): AUX/IAA transcriptional regulator family protein [K14484]
  AXR3 (AT1G04250): AUX/IAA transcriptional regulator family protein [K14484]
  ERS2 (AT1G04310): ethylene response sensor 2 [K14509; EC 2.7.13.-]
  IAA12 (AT1G04550): AUX/IAA transcriptional regulator family protein [K14484]
  YUC3 (AT1G04610): YUCCA 3 [K11816; EC 1.14.13.168]
  GSK1 (AT1G06390): GSK3/SHAGGY-like protein kinase 1 [K14502; EC 2.7.11.1]
  HAI2 (AT1G07430): highly ABA-induced PP2C protein 2 [K14497; EC 3.1.3.16]
  TGA9 (AT1G08320): bZIP transcription factor family protein [K14431]
  PIF3 (AT1G09530): phytochrome interacting factor 3 [K12126]
  ARR4 (AT1G10470): response regulator 4 [K14492]
  SNRK2.4 (AT1G10940): Protein kinase superfamily protein [K14498; EC 2.7.11.1]
  AFB3 (AT1G12820): auxin signaling F-box 3 [K27740]
  PSK1 (AT1G13590): phytosulfokine 1 precursor [K27627]
  GAI (AT1G14920): GRAS family transcription factor family protein [K14494]
  IAA34 (AT1G15050): indole-3-acetic acid inducible 34 [K14484]
  IAA5 (AT1G15580): indole-3-acetic acid inducible 5 [K14484]
  AT1G16510: SAUR-like auxin-responsive protein family [K14488]
  AHA10 (AT1G17260): autoinhibited H[+]-ATPase isoform 10 [K01535; EC 7.1.2.1]
  JAZ5 (AT1G17380): jasmonate-zim-domain protein 5 [K13464]
  HAB2 (AT1G17550): homology to ABI2 [K14497; EC 3.1.3.16]
  CDPK1 (AT1G18890): calcium-dependent protein kinase 1 [K13412; EC 2.7.11.1]
  ARR7 (AT1G19050): response regulator 7 [K14492]
  JAZ1 (AT1G19180): jasmonate-zim-domain protein 1 [K13464]
  ARF19 (AT1G19220): auxin response factor 19 [K14486]
  BES1 (AT1G19350): Brassinosteroid signaling positive regulator (BZR1) family protein [K14503]
  AT1G19830: SAUR-like auxin-responsive protein family [K14488]
  AT1G19840: SAUR-like auxin-responsive protein family [K14488]
  MP (AT1G19850): Transcriptional factor B3 family protein / auxin-responsive factor AUX/IAA-like protein [K14486]
  AT1G20470: SAUR-like auxin-responsive protein family [K14488]
  YUC11 (AT1G21430): Flavin-binding monooxygenase family protein [K11816; EC 1.14.13.168]
  TGA3 (AT1G22070): transcription factor TGA3 [K14431]
  AT1G23160: Auxin-responsive GH3 family protein [K14487]
  TAR1 (AT1G23320): tryptophan aminotransferase related 1 [K16903; EC 2.6.1.99]
  AT1G24650: Leucine-rich repeat protein kinase family protein [K00924; EC 2.7.11.1]
  HK3 (AT1G27320): histidine kinase 3 [K14489; EC 2.7.13.3]
  GH3.17 (AT1G28130): Auxin-responsive GH3 family protein [K14487]
  AT1G29420: SAUR-like auxin-responsive protein family [K14488]
  AT1G29430: SAUR-like auxin-responsive protein family [K14488]
  SAUR63 (AT1G29440): SAUR-like auxin-responsive protein family [K14488]
  AT1G29450: SAUR-like auxin-responsive protein family [K14488]
  AT1G29460: SAUR-like auxin-responsive protein family [K14488]
  AT1G29490: SAUR-like auxin-responsive protein family [K14488]
  AT1G29500: SAUR-like auxin-responsive protein family [K14488]
  SAUR68 (AT1G29510): SAUR-like auxin-responsive protein family [K14488]
  ARF6 (AT1G30330): auxin response factor 6 [K14486]
  MYC2 (AT1G32640): Basic helix-loop-helix (bHLH) DNA-binding family protein [K13422]
  ARF13 (AT1G34170): AUXIN RESPONSE FACTOR 13 [K14486]
  ARF12 (AT1G34310): auxin response factor 12 [K14486]
  ARF22 (AT1G34390): auxin response factor 22 [K14486]
  ARF21 (AT1G34410): auxin response factor 21 [K14486]
  ARF20 (AT1G35240): auxin response factor 20 [K14486]
  ARF15 (AT1G35520): auxin response factor 15 [K14486]
  ARF14 (AT1G35540): auxin response factor 14 [K14486]
  CDPK2 (AT1G35670): calcium-dependent protein kinase 2 [K13412; EC 2.7.11.1]
  ARF23 (AT1G43950): auxin response factor 23 [K14486]
  ABF2 (AT1G45249): abscisic acid responsive elements-binding factor 2 [K14432]
  GLN1;5 (AT1G48470): glutamine synthetase 1;5 [K01915; EC 6.3.1.2]
  JAZ4 (AT1G48500): jasmonate-zim-domain protein 4 [K13464]
  AT1G48660: Auxin-responsive GH3 family protein [K14487]
  AT1G48670: auxin-responsive GH3 family protein [K14487]
  YUC10 (AT1G48910): Flavin-containing monooxygenase family protein [K11816; EC 1.14.13.168]
  RR19 (AT1G49190): response regulator 19 [K14491]
  AT1G49580: Calcium-dependent protein kinase (CDPK) family protein [K13412; EC 2.7.11.1]
  ABF1 (AT1G49720): abscisic acid responsive element-binding factor 1 [K14432]
  AT1G50050: CAP (Cysteine-rich secretory proteins, Antigen 5, and Pathogenesis-related 1 protein) superfamily protein [K13449]
  AT1G50060: CAP (Cysteine-rich secretory proteins, Antigen 5, and Pathogenesis-related 1 protein) superfamily protein [K13449]
  CPK33 (AT1G50700): calcium-dependent protein kinase 33 [K13412; EC 2.7.11.1]
  BSK11 (AT1G50990): kinase with tetratricopeptide repeat domain-containing protein [K14500; EC 2.7.11.1]
  MKK4 (AT1G51660): mitogen-activated protein kinase kinase 4 [K13413; EC 2.7.12.2]
  IAA18 (AT1G51950): indole-3-acetic acid inducible 18 [K14484]
  IAA6 (AT1G52830): indole-3-acetic acid 6 [K14484]
  AT1G56150: SAUR-like auxin-responsive protein family [K14488]
  GH3.4 (AT1G59500): Auxin-responsive GH3 family protein [K14487]
  ARF1 (AT1G59750): auxin response factor 1 [K14486]
  ARR3 (AT1G59940): response regulator 3 [K14492]
  SNRK2.10 (AT1G60940): SNF1-related protein kinase 2.10 [K14498; EC 2.7.11.1]
  CPK19 (AT1G61950): calcium-dependent protein kinase 19 [K13412; EC 2.7.11.1]
  BSK7 (AT1G63500): kinase with tetratricopeptide repeat domain-containing protein [K14500; EC 2.7.11.1]
  NPR1 (AT1G64280): regulatory protein (NPR1) [K14508]
  TMK1 (AT1G66150): transmembrane kinase 1 [K00924; EC 2.7.11.1]
  GSR2 (AT1G66200): uncharacterized protein [K01915; EC 6.3.1.2]
  ETR1 (AT1G66340): Signal transduction histidine kinase, hybrid-type, ethylene sensor [K14509; EC 2.7.13.-]
  RGL1 (AT1G66350): RGA-like 1 [K14494]
  CAM4 (AT1G66410): calmodulin 4 [K02183]
  ARR11 (AT1G67710): response regulator 11 [K14491]
  APRR6 (AT1G68210): pseudo-response regulator 6 [K14491]
  PAN (AT1G68640): bZIP transcription factor family protein [K14431]
  TAA1 (AT1G70560): uncharacterized protein [K16903; EC 2.6.1.99]
  TIFY7 (AT1G70700): TIFY domain/Divergent CCT motif family protein [K13464]
  JAZ6 (AT1G72450): jasmonate-zim-domain protein 6 [K13464]
  HAB1 (AT1G72770): HYPERSENSITIVE TO ABA1 [K14497; EC 3.1.3.16]
  PYL3 (AT1G73000): PYR1-like 3 [K14496]
  EIL3 (AT1G73730): ETHYLENE-INSENSITIVE3-like 3 [K14514]
  CPK30 (AT1G74740): calcium-dependent protein kinase 30 [K13412; EC 2.7.11.1]
  ARR15 (AT1G74890): response regulator 15 [K14492]
  TIFY10B (AT1G74950): TIFY domain/Divergent CCT motif family protein [K13464]
  BZR1 (AT1G75080): Brassinosteroid signaling positive regulator (BZR1) family protein [K14503]
  AT1G75580: SAUR-like auxin-responsive protein family [K14488]
  AT1G75590: SAUR-like auxin-responsive protein family [K14488]
  CPK29 (AT1G76040): calcium-dependent protein kinase 29 [K13412; EC 2.7.11.1]
  AT1G76190: SAUR-like auxin-responsive protein family [K14488]
  LAX3 (AT1G77690): uncharacterized protein [K13946]
  ARF17 (AT1G77850): auxin response factor 17 [K14486]
  TGA7 (AT1G77920): bZIP transcription factor family protein [K14431]
  SNRK2-8 (AT1G78290): Protein kinase superfamily protein [K14498; EC 2.7.11.1]
  AT1G79130: SAUR-like auxin-responsive protein family [K14488]
  HP6 (AT1G80100): histidine phosphotransfer protein 6 [K14490]
  IAA15 (AT1G80390): indole-3-acetic acid inducible 15 [K14484]
  HA9 (AT1G80660): H[+]-ATPase 9 [K01535; EC 7.1.2.1]
  IAA32 (AT2G01200): indole-3-acetic acid inducible 32 [K14484]
  RGA1 (AT2G01570): GRAS family transcription factor family protein [K14494]
  RR14 (AT2G01760): response regulator 14 [K14491]
  AT2G01820: Leucine-rich repeat protein kinase family protein [K00924; EC 2.7.11.1]
  WOL (AT2G01830): CHASE domain containing histidine kinase protein [K14489; EC 2.7.13.3]
  PSKR1 (AT2G02220): phytosulfokin receptor 1 [K27625; EC 2.7.11.1, 4.6.1.2]
  HA6 (AT2G07560): H[+]-ATPase 6 [K01535; EC 7.1.2.1]
  PRB1 (AT2G14580): basic pathogenesis-related protein 1 [K13449]
  PR1 (AT2G14610): pathogenesis-related protein 1 [K13449]
  GH3.1 (AT2G14960): Auxin-responsive GH3 family protein [K14487]
  AT2G16580: SAUR-like auxin-responsive protein family [K14488]
  SSP (AT2G17090): kinase with tetratricopeptide repeat domain-containing protein [K14500; EC 2.7.11.1]
  CPK6 (AT2G17290): Calcium-dependent protein kinase family protein [K13412; EC 2.7.11.1]
  BZIP27 (AT2G17770): basic region/leucine zipper motif 27 [K14432]
  CPK16 (AT2G17890): calcium-dependent protein kinase 16 [K13412; EC 2.7.11.1]
  AT2G18010: SAUR-like auxin-responsive protein family [K14488]
  HA1 (AT2G18960): H[+]-ATPase 1 [K01535; EC 7.1.2.1]
  PR-1-LIKE (AT2G19990): pathogenesis-related protein-1-like protein [K13449]
  PIL5 (AT2G20180): phytochrome interacting factor 3-like 5 [K16189]
  LAX2 (AT2G21050): uncharacterized protein [K13946]
  AT2G21200: SAUR-like auxin-responsive protein family [K14488]
  AT2G21210: SAUR-like auxin-responsive protein family [K14488]
  AT2G21220: SAUR-like auxin-responsive protein family [K14488]
  IAA8 (AT2G22670): indoleacetic acid-induced protein 8 [K14484]
  PSK2 (AT2G22860): phytosulfokine 2 precursor [K27627]
  SNRK2.9 (AT2G23030): SNF1-related protein kinase 2.9 [K14498; EC 2.7.11.1]
  GH3.3 (AT2G23170): Auxin-responsive GH3 family protein [K14487]
  AT2G24400: SAUR-like auxin-responsive protein family [K14488]
  HA5 (AT2G24520): plasma membrane H+-ATPase [K01535; EC 7.1.2.1]
  RR12 (AT2G25180): response regulator 12 [K14491]
  EBF1 (AT2G25490): EIN3-binding F box protein 1 [K14515]
  PYL2 (AT2G26040): PYR1-like 2 [K14496]
  CAM5 (AT2G27030): calmodulin 5 [K02183]
  EIL1 (AT2G27050): ETHYLENE-INSENSITIVE3-like 1 [K14514]
  RR13 (AT2G27070): response regulator 13 [K14491]
  AT2G28085: SAUR-like auxin-responsive protein family [K14488]
  ARF10 (AT2G28350): auxin response factor 10 [K14486]
  PUB12 (AT2G28830): armadillo/beta-catenin repeat protein [K27628; EC 2.3.2.27]
  HAI3 (AT2G29380): highly ABA-induced PP2C protein 3 [K14497; EC 3.1.3.16]
  SKdZeta (AT2G30980): SHAGGY-related protein kinase dZeta [K14502; EC 2.7.11.1]
  CPK24 (AT2G31500): calcium-dependent protein kinase 24 [K13412; EC 2.7.11.1]
  YUC7 (AT2G33230): YUCCA 7 [K11816; EC 1.14.13.168]
  IAA13 (AT2G33310): auxin-induced protein 13 [K14484]
  ETT (AT2G33860): Transcriptional factor B3 family protein / auxin-responsive factor AUX/IAA-like protein [K14486]
  CPK25 (AT2G35890): calcium-dependent protein kinase 25 [K13412; EC 2.7.11.1]
  AT2G36210: SAUR-like auxin-responsive protein family [K14488]
  ABI5 (AT2G36270): Basic-leucine zipper (bZIP) transcription factor family protein [K14432]
  AT2G37030: SAUR-like auxin-responsive protein family [K14488]
  AUX1 (AT2G38120): Transmembrane amino acid transporter family protein [K13946]
  PYL4 (AT2G38310): PYR1-like 4 [K14496]
  CPK20 (AT2G38910): calcium-dependent protein kinase 20 [K13412; EC 2.7.11.1]
  COI1 (AT2G39940): RNI-like superfamily protein [K13463]
  PYL6 (AT2G40330): PYR1-like 6 [K14496]
  RR16 (AT2G40670): response regulator 16 [K14492]
  ERS1 (AT2G40940): ethylene response sensor 1 [K14509; EC 2.7.13.-]
  EEL (AT2G41070): Basic-leucine zipper (bZIP) transcription factor family protein [K14432]
  AT2G41090: Calcium-binding EF-hand family protein [K02183]
  CAM2 (AT2G41110): calmodulin 2 [K02183]
  CRK1 (AT2G41140): CDPK-related kinase 1 [K13412; EC 2.7.11.1]
  RR3 (AT2G41310): response regulator 3 [K14492]
  BOP2 (AT2G41370): Ankyrin repeat family protein / BTB/POZ domain-containing protein [K14508]
  CPK14 (AT2G41860): calcium-dependent protein kinase 14 [K13412; EC 2.7.11.1]
  PIF4 (AT2G43010): phytochrome interacting factor 4 [K16189]
  MPK6 (AT2G43790): MAP kinase 6 [K14512; EC 2.7.11.24]
  SAUR36 (AT2G45210): SAUR-like auxin-responsive protein family [K14488]

This pathway is Plant hormone signal transduction - Arabidopsis thaliana (thale cress).
KEGG pathway ath04075
Class: Environmental Information Processing > Signal transduction
